L-methionine biosynthesis via de novo pathway in Leptospira dzoumogneensis

Class: Amino-acid biosynthesis. Proteins placed by automatic annotation (unreviewed entries).

Sub-pathway: L-homoserine from L-aspartate
Step 1 of 3: aspartate kinase (EC 2.7.2.4). Genes: EHR06_10545 (A0A4Z1ANA5)
  L-aspartate + ATP = 4-phospho-L-aspartate + ADP [RHEA:23776]
Step 3 of 3: homoserine dehydrogenase (EC 1.1.1.3). Genes: EHR06_14470 (A0A4Z1AGP6)
  L-homoserine + NADP(+) = L-aspartate 4-semialdehyde + NADPH + H(+) [RHEA:15761]

Sub-pathway: L-methionine from L-homocysteine (MetH route)
Step 1 of 1: methionine synthase (EC 2.1.1.13). Genes: EHR06_08535 (A0A4Z1ADF2)
  (6S)-5-methyl-5,6,7,8-tetrahydrofolate + L-homocysteine = (6S)-5,6,7,8-tetrahydrofolate + L-methionine [RHEA:11172]

Sub-pathway: O-acetyl-L-homoserine from L-homoserine
Step 1 of 1: homoserine O-acetyltransferase (EC 2.3.1.31). Genes: metXA (EHR06_12270, A0A4Z1AIH0)
  L-homoserine + acetyl-CoA = O-acetyl-L-homoserine + CoA [RHEA:13701]

Not placed at a step:
Other members. Genes: asd (EHR06_09015, A0A4Z1AE12)
